Phenylalanine, tyrosine and tryptophan biosynthesis - Otolemur garnettii (small-eared galago)
KEGG pathway oga00400
Organism: Otolemur garnettii (small-eared galago) (Eukaryotes > Animals > Mammals > Primates)
Genes are placed on KEGG's reference pathway by orthology. The organism may not use every step.
Class: Metabolism > Amino acid metabolism

Reactions:
- Phenylpyruvate <=> L-Phenylalanine. L-Phenylalanine + 2-Oxoglutarate <=> Phenylpyruvate + L-Glutamate (R00694, EC 2.6.1.1, 2.6.1.5). Catalysed by tyrosine aminotransferase: TAT (100947245); aspartate aminotransferase, cytoplasmic: GOT1L1 (100945070), GOT1 (100953340); aspartate aminotransferase, mitochondrial: GOT2 (100953156).
- 3-(4-Hydroxyphenyl)pyruvate <=> L-Tyrosine. L-Tyrosine + 2-Oxoglutarate <=> 3-(4-Hydroxyphenyl)pyruvate + L-Glutamate (R00734, EC 2.6.1.1, 2.6.1.5). Catalysed by tyrosine aminotransferase: TAT; aspartate aminotransferase, cytoplasmic: GOT1L1, GOT1; aspartate aminotransferase, mitochondrial: GOT2.
- L-Phenylalanine => Phenylpyruvate. L-Phenylalanine + H2O + Oxygen <=> Phenylpyruvate + Ammonia + Hydrogen peroxide (R00689, EC 1.4.3.2). Catalysed by L-amino-acid oxidase: IL4I1 (100942041).
- L-Phenylalanine => L-Tyrosine. Tetrahydrobiopterin + L-Phenylalanine + Oxygen <=> Dihydrobiopterin + L-Tyrosine + H2O (R01795, EC 1.14.16.1). Catalysed by phenylalanine-4-hydroxylase: PAH (100950776).
- L-Tyrosine => 3-(4-Hydroxyphenyl)pyruvate. L-Tyrosine + H2O + Oxygen <=> 3-(4-Hydroxyphenyl)pyruvate + Ammonia + Hydrogen peroxide (R00729, EC 1.4.3.2). Catalysed by L-amino-acid oxidase: IL4I1.
